Organism: Durio zibethinus
Source: MapMan bin assignment (PLAZA 5.0)

Genes assigned to this bin (2):
- Duzib138G0424
- Duzib133G0670

MapMan bin: Photosynthesis > photophosphorylation > photosystem I > LHC-I complex > component LHCa3
Identifier: 1.1.4.1.3
Parent bin: Photosynthesis > photophosphorylation > photosystem I > LHC-I complex
